Organism: Medicago truncatula
Source: MapMan bin assignment (PLAZA 5.0)

Genes assigned to this bin (1):
- Medtr3g019320

MapMan bin: Protein translocation > chloroplast > thylakoid membrane SRP insertion system > TIC-to-SRP handover factor (LTD)
Identifier: 23.1.7.1
Parent bin: Protein translocation > chloroplast > thylakoid membrane SRP insertion system
